5-phospho-alpha-D-ribose 1-diphosphate biosynthesis in Agrilutibacter terrestris

Class: Metabolic intermediate biosynthesis. Proteins placed by automatic annotation (unreviewed entries).

Sub-pathway: 5-phospho-alpha-D-ribose 1-diphosphate from D-ribose 5-phosphate (route I)
Step 1 of 1: ribose-phosphate diphosphokinase (EC 2.7.6.1). Genes: prs (H8B22_10315, A0A7H0FV31)
  D-ribose 5-phosphate + ATP = 5-phospho-alpha-D-ribose 1-diphosphate + AMP + H(+) [RHEA:15609]
